Gluconeogenesis in Sediminispirochaeta smaragdinae DSM 11293

Genome GCF_000143985.1 (Spirochaetota); 3 of 6 orthologous groups present.

- PpsA, Phosphoenolpyruvate synthase/pyruvate phosphate dikinase (COG0574; EC 2.7.9.1;EC 2.7.9.2): SPIRS_RS08675 (WP_013254307.1, 888 aa), SPIRS_RS12215 (WP_013254995.1, 880 aa), SPIRS_RS20130 (WP_013256537.1, 980 aa)
  pyruvate + phosphate + ATP = phosphoenolpyruvate + AMP + diphosphate + H(+); pyruvate + ATP + H2O = phosphoenolpyruvate + AMP + phosphate + 2 H(+)
- PckG, Phosphoenolpyruvate carboxykinase, GTP-dependent (COG1274; EC 4.1.1.32): SPIRS_RS20265 (WP_013256563.1, 632 aa)
  oxaloacetate + GTP = phosphoenolpyruvate + GDP + CO2
- SuhB, Archaeal fructose-1,6-bisphosphatase (COG0483; EC 3.1.3.11): SPIRS_RS15805 (WP_013255690.1, 265 aa), SPIRS_RS18400 (WP_041866425.1, 281 aa)
  beta-D-fructose 1,6-bisphosphate + H2O = beta-D-fructose 6-phosphate + phosphate
Not found in this genome: PckA (COG1866), Fbp (COG0158), FbpC (COG3855)
